Arginine biosynthesis in Mycolicibacillus koreensis JCM 19956

Genome GCF_010731835.1 (Actinomycetota); 12 of 12 orthologous groups present.

- ArgA, N-acetylglutamate synthase (COG1246; EC 2.3.1.1): G6N11_RS07910 (WP_174254733.1, 177 aa)
  L-glutamate + acetyl-CoA = N-acetyl-L-glutamate + CoA + H(+)
- ArgJ, Glutamate N-acetyltransferase (ornithine transacetylase) (COG1364; EC 2.3.1.1;EC 2.3.1.35): G6N11_RS04420 (WP_085301821.1, 398 aa)
  L-glutamate + acetyl-CoA = N-acetyl-L-glutamate + CoA + H(+); N(2)-acetyl-L-ornithine + L-glutamate = N-acetyl-L-glutamate + L-ornithine
- ArgB, N-acetylglutamate kinase (COG0548; EC 2.7.2.8): G6N11_RS04415 (WP_085301823.1, 302 aa)
  N-acetyl-L-glutamate + ATP = N-acetyl-L-glutamyl 5-phosphate + ADP
- ArgC, N-acetyl-gamma-glutamylphosphate reductase (COG0002; EC 1.2.1.38): G6N11_RS04425 (WP_085301878.1, 347 aa)
  N-acetyl-L-glutamate 5-semialdehyde + phosphate + NADP(+) = N-acetyl-L-glutamyl 5-phosphate + NADPH + H(+)
- ArgD, Acetylornithine aminotransferase (COG0160; EC 2.6.1.11): G6N11_RS04285 (WP_085305053.1, 422 aa), G6N11_RS10005 (WP_085302521.1, 426 aa)
  N(2)-acetyl-L-ornithine + 2-oxoglutarate = N-acetyl-L-glutamate 5-semialdehyde + L-glutamate
- ArgD, Acetylornithine aminotransferase (COG4992; EC 2.6.1.11;EC 2.6.1.17): G6N11_RS04410 (WP_085301835.1, 391 aa)
  N(2)-acetyl-L-ornithine + 2-oxoglutarate = N-acetyl-L-glutamate 5-semialdehyde + L-glutamate; N-succinyl-(2S,6S)-2,6-diaminopimelate + 2-oxoglutarate = (S)-2-succinylamino-6-oxoheptanedioate + L-glutamate
- ArgE, Acetylornithine deacetylase (COG0624; EC 3.5.1.16): G6N11_RS00320 (WP_069392125.1, 353 aa), G6N11_RS01255 (WP_069393582.1, 447 aa), G6N11_RS03160 (WP_085302304.1, 453 aa)
  N(2)-acetyl-L-ornithine + H2O = L-ornithine + acetate
- CarA, Carbamoylphosphate synthase small subunit (COG0505; EC 6.3.5.5): G6N11_RS05390 (WP_069391943.1, 374 aa)
  hydrogencarbonate + L-glutamine + 2 ATP + H2O = carbamoyl phosphate + L-glutamate + 2 ADP + phosphate + 2 H(+)
- CarB, Carbamoylphosphate synthase large subunit (COG0458; EC 6.3.5.5): G6N11_RS05385 (WP_069391944.1, 1116 aa)
  hydrogencarbonate + L-glutamine + 2 ATP + H2O = carbamoyl phosphate + L-glutamate + 2 ADP + phosphate + 2 H(+)
- ArgF, Ornithine carbamoyltransferase (COG0078; EC 2.1.3.3): G6N11_RS04405 (WP_069392344.1, 308 aa)
  carbamoyl phosphate + L-ornithine = L-citrulline + phosphate + H(+)
- ArgG, Argininosuccinate synthase (COG0137; EC 6.3.4.5): G6N11_RS04395 (WP_069392346.1, 398 aa)
  L-citrulline + L-aspartate + ATP = 2-(N(omega)-L-arginino)succinate + AMP + diphosphate + H(+)
- ArgH, Argininosuccinate lyase (COG0165; EC 4.3.2.1): G6N11_RS04390 (WP_085301837.1, 470 aa)
  2-(N(omega)-L-arginino)succinate = fumarate + L-arginine
